Ligand: BLA
Organism: Gallus gallus

Receptors in cell-cell communication lists:
- CD4: listed by ConnectomeDB2025; inferred from the human pair; PMID 11535811